# Protein homeostasis > protein quality control > ribosome-associated chaperone activities > co-chaperone (Jjj1)

Organism: Beta vulgaris subsp. vulgaris
Source: MapMan bin assignment (MapMan store resource 534)

Genes assigned to this bin (1):
- bv5_123490_aaar

Identifier: 19.1.2.2
Parent bin: Protein homeostasis > protein quality control > ribosome-associated chaperone activities
